Organism: Carica papaya
Source: MapMan bin assignment (PLAZA 5.0)

Subgroup 1 (2):
Cpa.g.c34016 Cpa.g.sc151.28

MapMan bin: Cell wall organisation > cell wall proteins > hydroxyproline-rich glycoprotein activities > proline-rich protein activities
Identifier: 21.4.1.2
Parent bin: Cell wall organisation > cell wall proteins > hydroxyproline-rich glycoprotein activities
Child terms with annotated genes: Cell wall organisation > cell wall proteins > hydroxyproline-rich glycoprotein activities > proline-rich protein activities > glycoprotein (2)
